One subsystem of EMBL GEMs Urmitella timonensis Marseille P2918, a genome-scale metabolic model of Urmitella timonensis Marseille P2918: 3 reactions and 1 gene.
The model file names no subsystems; reactions are grouped by the subsystem or pathway that their identifiers have in BiGG, VMH, KEGG or MetaCyc, so a group may be only a fragment of its pathway.

1. Deoxyguanosine kinase, EC 2.7.1.113, 2.7.1.145, 2.7.1.74
   ATP + Deoxyguanosine -> ADP + DGMP + H+  (cytosol)

2. Gnnuc, EC 3.2.2.8
   Guanosine + H2O -> Guanine + D-Ribose  (cytosol)

3. Nucleoside diphosphate kinase  ATPIDP, EC 2.7.4.6
   ATP + IDP -> ADP + ITP  (cytosol)
   Genes: WP_072509327.1

Subsystem: Purine metabolism